Toluene degradation - Sinorhizobium mexicanum
KEGG pathway emx00623
Organism: Sinorhizobium mexicanum (Prokaryotes > Bacteria > Alphaproteobacteria > Sinorhizobium)
Derived from the reference map by orthology, which does not show that the pathway is active here.
Class: Metabolism > Xenobiotics biodegradation and metabolism

## Reactions
* Toluene => Benzyl alcohol. Benzyl alcohol + 2 Oxidized ferredoxin + H2O <=> Toluene + Oxygen + 2 Reduced ferredoxin + 2 H+ (R02550, EC 1.14.15.26, 1.14.13.-). Catalysed by toluene monooxygenase electron transfer component: FKV68_30105.
* Benzyl alcohol => Benzaldehyde. Benzyl alcohol + NAD+ <=> Benzaldehyde + NADH + H+ (R01763, EC 1.1.1.90). Catalysed by aryl-alcohol dehydrogenase: FKV68_09140.
* Toluene => 3-Cresol. Toluene + Oxygen + NADPH + H+ <=> 3-Cresol + NADP+ + H2O (R03562, EC 1.14.13.-). Catalysed by toluene monooxygenase electron transfer component: FKV68_30105.
* Toluene => 4-Cresol. Toluene + NADH + H+ + Oxygen <=> 4-Cresol + NAD+ + H2O (R05666, EC 1.14.13.236). Catalysed by toluene monooxygenase electron transfer component: FKV68_30105.
* 3-Chloro-2-methyldienelactone => 3-Chloro-2-methylmaleylacetate. 3-Chloro-2-methyldienelactone + H2O <=> 3-Chloro-2-methylmaleylacetate (R09220, EC 3.1.1.45). Catalysed by carboxymethylenebutenolidase: FKV68_04180, FKV68_12055.
* 2-Chloro-5-methyl-cis-dienelactone => 2-Chloro-5-methylmaleylacetate. 2-Chloro-5-methyl-cis-dienelactone + H2O <=> 2-Chloro-5-methylmaleylacetate (R09222, EC 3.1.1.45). Catalysed by carboxymethylenebutenolidase: FKV68_04180, FKV68_12055.
* 2-Chloro-5-methylmaleylacetate => 5-Methylmaleylacetate. 2-Chloro-5-methylmaleylacetate + NADH + H+ <=> 5-Methylmaleylacetate + NAD+ + Hydrochloric acid (R09223, EC 1.3.1.32). Catalysed by maleylacetate reductase: FKV68_30260.
* 5-Methylmaleylacetate => 2-Methyl-3-oxoadipate. 5-Methylmaleylacetate + NADH + H+ <=> 2-Methyl-3-oxoadipate + NAD+ (R09224, EC 1.3.1.32). Catalysed by maleylacetate reductase: FKV68_30260.
